# Folate biosynthesis - Thermacetogenium phaeum
KEGG pathway tpz00790
Organism: Thermacetogenium phaeum (Prokaryotes > Bacteria > Clostridia > Thermacetogenium)
Projected from a reference pathway through KEGG orthologs, so not all of it need apply to this organism.
Class: Metabolism > Metabolism of cofactors and vitamins

## Tetrahydrofolate biosynthesis, GTP => THF (module M00126, partly present)
Step 1: GTP => Formamidopyrimidine nucleoside triphosphate. GTP + H2O <=> Formamidopyrimidine nucleoside triphosphate (R00428, EC 3.5.4.16). Catalysed by GTP cyclohydrolase IA: folE (Tph_c14930).
Step 2: Formamidopyrimidine nucleoside triphosphate => 2,5-Diaminopyrimidine nucleoside triphosphate. Formamidopyrimidine nucleoside triphosphate + H2O <=> 2,5-Diaminopyrimidine nucleoside triphosphate + Formate (R05046, EC 3.5.4.16). Catalysed by GTP cyclohydrolase IA: folE.
Step 3: 2,5-Diaminopyrimidine nucleoside triphosphate <=> 2,5-Diamino-6-(5'-triphosphoryl-3',4'-trihydroxy-2'-oxopentyl)-amino-4-oxopyrimidine (R05048, EC 3.5.4.16). Catalysed by GTP cyclohydrolase IA: folE.
Step 4: 2,5-Diamino-6-(5'-triphosphoryl-3',4'-trihydroxy-2'-oxopentyl)-amino-4-oxopyrimidine => 7,8-Dihydroneopterin 3'-triphosphate. 7,8-Dihydroneopterin 3'-triphosphate + H2O <=> 2,5-Diamino-6-(5'-triphosphoryl-3',4'-trihydroxy-2'-oxopentyl)-amino-4-oxopyrimidine (R04639, EC 3.5.4.16). Catalysed by GTP cyclohydrolase IA: folE.
Step 5: 7,8-Dihydroneopterin 3'-triphosphate => Dihydroneopterin phosphate. Reaction R04638. No gene is listed for this step.
Step 6: Dihydroneopterin phosphate => 7,8-Dihydroneopterin. Reaction R04621. No gene is listed for this step.
Step 7: 7,8-Dihydroneopterin => 6-(Hydroxymethyl)-7,8-dihydropterin. 7,8-Dihydroneopterin <=> Glycolaldehyde + 6-(Hydroxymethyl)-7,8-dihydropterin (R03504, EC 4.1.2.25). Catalysed by 7,8-dihydroneopterin aldolase/epimerase/oxygenase: folB (Tph_c26750).
Step 8: 6-(Hydroxymethyl)-7,8-dihydropterin => 6-Hydroxymethyl-7,8-dihydropterin diphosphate. ATP + 6-(Hydroxymethyl)-7,8-dihydropterin <=> AMP + 6-Hydroxymethyl-7,8-dihydropterin diphosphate (R03503, EC 2.7.6.3). Catalysed by 2-amino-4-hydroxy-6-hydroxymethyldihydropteridine diphosphokinase: folK (Tph_c26740).
Step 9: From the product of step 7: 6-(Hydroxymethyl)-7,8-dihydropterin => Dihydropteroate. 6-(Hydroxymethyl)-7,8-dihydropterin + 4-Aminobenzoate <=> Dihydropteroate + H2O (R03066, EC 2.5.1.15). Catalysed by dihydropteroate synthase: Tph_c26760.
Step 10: From the product of step 8: 6-Hydroxymethyl-7,8-dihydropterin diphosphate => Dihydropteroate. 6-Hydroxymethyl-7,8-dihydropterin diphosphate + 4-Aminobenzoate <=> Diphosphate + Dihydropteroate (R03067, EC 2.5.1.15). Catalysed by dihydropteroate synthase: Tph_c26760.
Step 11: Dihydropteroate => Dihydrofolate. ATP + Dihydropteroate + L-Glutamate <=> ADP + Orthophosphate + Dihydrofolate (R02237, EC 6.3.2.12, 6.3.2.17). Catalysed by dihydrofolate synthase / folylpolyglutamate synthase: folC (Tph_c05920).
Step 12: Dihydrofolate <=> Tetrahydrofolate. Reaction R00936 or R00939. No gene is listed for this step.

## Further reactions
- GTP => 2,5-Diamino-6-(5-phospho-D-ribosylamino)pyrimidin-4(3H)-one. GTP + 4 H2O <=> Formate + 2,5-Diamino-6-(5-phospho-D-ribosylamino)pyrimidin-4(3H)-one + 2 Orthophosphate (R00425, EC 3.5.4.25). Catalysed by 3,4-dihydroxy 2-butanone 4-phosphate synthase / GTP cyclohydrolase II: ribBA (Tph_c14030).
- 7-Cyano-7-carbaguanine => 7-Aminomethyl-7-carbaguanine. 7-Aminomethyl-7-carbaguanine + 2 NADP+ <=> 7-Cyano-7-carbaguanine + 2 NADPH + 2 H+ (R07605, EC 1.7.1.13). Catalysed by 7-cyano-7-deazaguanine reductase: queF (Tph_c18380).
- GTP => (8S)-3',8-Cyclo-7,8-dihydroguanosine 5'-triphosphate. GTP + S-Adenosyl-L-methionine + Reduced acceptor <=> (8S)-3',8-Cyclo-7,8-dihydroguanosine 5'-triphosphate + 5'-Deoxyadenosine + L-Methionine + Acceptor (R09394, EC 4.1.99.22). Catalysed by GTP 3',8-cyclase: moaA1 (Tph_c01580), moaA2 (Tph_c08330).
- (8S)-3',8-Cyclo-7,8-dihydroguanosine 5'-triphosphate => Precursor Z. (8S)-3',8-Cyclo-7,8-dihydroguanosine 5'-triphosphate + H2O <=> Precursor Z + Diphosphate (R11372, EC 4.6.1.17). Catalysed by cyclic pyranopterin monophosphate synthase: moaC1 (Tph_c01630), moaC2 (Tph_c08340).
- Adenylated molybdopterin => Molybdoenzyme molybdenum cofactor. Adenylated molybdopterin + Molybdate <=> Molybdoenzyme molybdenum cofactor + AMP + H2O (R09735, EC 2.10.1.1). Catalysed by molybdopterin molybdotransferase: moeA1 (Tph_c01510), moeA2 (Tph_c01770), moeA3 (Tph_c08310), moeA4 (Tph_c08320), moeA5 (Tph_c27310).
- 7,8-Dihydroneopterin => 7,8-Dihydroxanthopterin. 7,8-Dihydroneopterin + Oxygen <=> 7,8-Dihydroxanthopterin + Formate + Glycolaldehyde (R11037, EC 1.13.11.81). Catalysed by 7,8-dihydroneopterin aldolase/epimerase/oxygenase: folB.
- 7,8-Dihydroneopterin <=> 7,8-Dihydromonapterin (R11073, EC 5.1.99.8). Catalysed by 7,8-dihydroneopterin aldolase/epimerase/oxygenase: folB.
- 4-(beta-D-Ribofuranosyl)aniline 5'-phosphate + 6-Hydroxymethyl-7,8-dihydropterin diphosphate => N-[(7,8-Dihydropterin-6-yl)methyl]-4-(beta-D-ribofuranosyl)aniline 5'-phosphate. 6-Hydroxymethyl-7,8-dihydropterin diphosphate + 4-(beta-D-Ribofuranosyl)aniline 5'-phosphate <=> N-[(7,8-Dihydropterin-6-yl)methyl]-4-(beta-D-ribofuranosyl)aniline 5'-phosphate + Diphosphate (R10339, EC 2.5.1.105). Catalysed by 7,8-dihydropterin-6-yl-methyl-4-(beta-D-ribofuranosyl)aminobenzene 5'-phosphate synthase: Tph_c22580.
- Tetrahydrofolate <=> THF-L-glutamate. ATP + Tetrahydrofolate + L-Glutamate <=> ADP + Orthophosphate + THF-L-glutamate (R00942, EC 6.3.2.17). Catalysed by dihydrofolate synthase / folylpolyglutamate synthase: folC.
- Molybdoenzyme molybdenum cofactor => Guanylyl molybdenum cofactor. Molybdoenzyme molybdenum cofactor + GTP <=> Guanylyl molybdenum cofactor + Diphosphate (R11581, EC 2.7.7.77). Catalysed by molybdenum cofactor guanylyltransferase: mobA1 (Tph_c01480), mobA2 (Tph_c01750), mobA3 (Tph_c15670).
- Chorismate => 4-Amino-4-deoxychorismate. Chorismate + L-Glutamine <=> 4-Amino-4-deoxychorismate + L-Glutamate (R01716, EC 2.6.1.85). Catalysed by para-aminobenzoate synthetase component II: pabA (Tph_c20560); para-aminobenzoate synthetase component I: pabB (Tph_c20550).
- THF-polyglutamate <=> THF-polyglutamate. ATP + THF-polyglutamate(n) + L-Glutamate <=> ADP + Orthophosphate + THF-polyglutamate(n+1) (R04241, EC 6.3.2.17). Catalysed by dihydrofolate synthase / folylpolyglutamate synthase: folC.
